Organism: Agrobacterium bohemicum. Proteins placed by automatic annotation (unreviewed entries).

Member: fructose-bisphosphate aldolase (EC 4.1.2.13). Genes: ATO67_10570 (A0A135P0V4)
  beta-D-fructose 1,6-bisphosphate = D-glyceraldehyde 3-phosphate + dihydroxyacetone phosphate [RHEA:14729]

Pathway: Calvin cycle (carbohydrate biosynthesis) in Agrobacterium bohemicum.
